Solute transport > carrier-mediated transport > CPA superfamily > CPA-2 family
Salvia bowleyana, MapMan bin assignment (PLAZA 5.0)

Identifier: 24.2.8.2
Parent bin: Solute transport > carrier-mediated transport > CPA superfamily
Child terms with annotated genes: Solute transport > carrier-mediated transport > CPA superfamily > CPA-2 family > proton:monovalent cation antiporter (CHX) (9); Solute transport > carrier-mediated transport > CPA superfamily > CPA-2 family > proton:potassium cation antiporter (KEA) (8)

Solute transport > carrier-mediated transport > CPA superfamily > CPA-2 family > proton:monovalent cation antiporter (CHX) (9):
- SalBow1G2300
- SalBow6G1556
- SalBow1G5679
- SalBow5G1223
- SalBow5G5014
- SalBow3G0404
- SalBow8G3829
- SalBow1G4363
- SalBow1G4857

Solute transport > carrier-mediated transport > CPA superfamily > CPA-2 family > proton:potassium cation antiporter (KEA) (8):
SalBow1G0673, SalBow3G1103, SalBow4G1098, SalBow4G2139, SalBow4G2631, SalBow5G0163, SalBow5G2532, SalBow6G1497
